One subsystem of AGORA2 Sulfolobus solfataricus P2, a genome-scale metabolic model of Sulfolobus solfataricus P2, version 2.01: 427 reactions and 22 genes (part 3 of 3).

288. beta-glucuronidase reaction product export O-Desmethylgalantamine
   O-Desmethylgalantamine [cytosol] → O-Desmethylgalantamine [extracellular space]

289. Glucuronate transport in via proton symport Etravarine Monohydroxylated Glucuronide (M7)
   H+ [extracellular space] + Etravarine Monohydroxylated Glucuronide (M7) [extracellular space] → H+ [cytosol] + Etravarine Monohydroxylated Glucuronide (M7) [cytosol]

290. beta-glucuronidase reaction product export Etravarine Monohydroxylated (M1  M2  M3)
   Etravarine Monohydroxylated (M1, M2, M3) [cytosol] → Etravarine Monohydroxylated (M1, M2, M3) [extracellular space]

291. Glucuronate transport in via proton symport Phenobarbital O-Glucuronide
   H+ [extracellular space] + Phenobarbital O-Glucuronide [extracellular space] → H+ [cytosol] + Phenobarbital O-Glucuronide [cytosol]

292. beta-glucuronidase reaction product export P-Hydroxyphenobarbital
   P-Hydroxyphenobarbital [cytosol] → P-Hydroxyphenobarbital [extracellular space]

293. L-phenylalanine reversible transport via proton symport
   H+ [extracellular space] + L-phenylalanine [extracellular space] ⇌ H+ [cytosol] + L-phenylalanine [cytosol]

294. Glucuronate transport in via proton symport 3-(3-Hydroxyphenyl)Propionate Glucuronide
   H+ [extracellular space] + 3-(3-Hydroxyphenyl)Propionate Glucuronide [extracellular space] → H+ [cytosol] + 3-(3-Hydroxyphenyl)Propionate Glucuronide [cytosol]

295. beta-glucuronidase reaction product export 3-(3-hydroxyphenyl)propionate
   p-hydroxyphenylpropionic acid [cytosol] → p-hydroxyphenylpropionic acid [extracellular space]

296. Glucuronate transport in via proton symport Phenacetin Glucuronide
   H+ [extracellular space] + Phenacetin Glucuronide [extracellular space] → H+ [cytosol] + Phenacetin Glucuronide [cytosol]

297. pimelate transport via diffusion, reversible
   Pimelate [extracellular space] ⇌ Pimelate [cytosol]

298. phosphate transport via ABC system, EC 3.6.3.27
   ATP [cytosol] + H2O [cytosol] + phosphate [extracellular space] → ADP [cytosol] + H+ [cytosol] + 2 phosphate [cytosol]
   Genes: g.637.peg.2286 and g.637.peg.2458 and g.637.peg.2371 and g.637.peg.2182

299. Pantothenate transport via ECF transporter
   ATP [cytosol] + H2O [cytosol] + (R)-Pantothenate [extracellular space] → ADP [cytosol] + H+ [cytosol] + phosphate [cytosol] + (R)-Pantothenate [cytosol]

300. Glucuronate transport in via proton symport Probenecid Acyl Beta-D-Glucuronide
   H+ [extracellular space] + Probenecid Acyl Beta-D-Glucuronide [extracellular space] → H+ [cytosol] + Probenecid Acyl Beta-D-Glucuronide [cytosol]

301. beta-glucuronidase reaction product export Probenecid
   Probenecid [cytosol] → Probenecid [extracellular space]

302. Glucuronate transport in via proton symport Prontosil Glucuronide
   H+ [extracellular space] + Prontosil Glucuronide [extracellular space] → H+ [cytosol] + Prontosil Glucuronide [cytosol]

303. beta-glucuronidase reaction product export Prontosil
   Prontosil [cytosol] → Prontosil [extracellular space]

304. Glucuronate transport in via proton symport Propranolol Glucuronide
   H+ [extracellular space] + Propranolol Glucuronide [extracellular space] → H+ [cytosol] + Propranolol Glucuronide [cytosol]

305. beta-glucuronidase reaction product export Propranolol
   Propranolol [cytosol] → Propranolol [extracellular space]

306. L-Proline Reversible Transport via Proton Symport
   H+ [extracellular space] + L-proline [extracellular space] ⇌ H+ [cytosol] + L-proline [cytosol]

307. Glucuronate transport in via proton symport Paroxetine Mii Glucuronide
   H+ [extracellular space] + Paroxetine Mii Glucuronide [extracellular space] → H+ [cytosol] + Paroxetine Mii Glucuronide [cytosol]

308. beta-glucuronidase reaction product export Paroxetine Mii
   Paroxetine Mii [cytosol] → Paroxetine Mii [extracellular space]

309. Glucuronate transport in via proton symport Paroxetine Mi Glucuronide
   H+ [extracellular space] + Paroxetine Mi Glucuronide [extracellular space] → H+ [cytosol] + Paroxetine Mi Glucuronide [cytosol]

310. beta-glucuronidase reaction product export Paroxetine Mi
   Paroxetine Mi [cytosol] → Paroxetine Mi [extracellular space]

311. Putrescine-ABC transport, EC 3.6.3.31
   ATP [cytosol] + H2O [cytosol] + Putrescine [extracellular space] → ADP [cytosol] + H+ [cytosol] + phosphate [cytosol] + Putrescine [cytosol]
   Genes: unknown genes and g.637.peg.355

312. Glucuronate transport in via proton symport pitavastatin-glucuronide
   H+ [extracellular space] + pitavastatin-glucuronide [extracellular space] → H+ [cytosol] + pitavastatin-glucuronide [cytosol]

313. beta-glucuronidase reaction product export pitavastatin
   pitavastatin [cytosol] → pitavastatin [extracellular space]

314. Glucuronate transport in via proton symport pravastatin glucuronide
   H+ [extracellular space] + pravastatin glucuronide [extracellular space] → H+ [cytosol] + pravastatin glucuronide [cytosol]

315. beta-glucuronidase reaction product export pravastatin
   pravastatin [cytosol] → pravastatin [extracellular space]

316. Pyridoxamine transport via ECF transporter
   ATP [cytosol] + H2O [cytosol] + Pyridoxamine [extracellular space] → ADP [cytosol] + H+ [cytosol] + phosphate [cytosol] + Pyridoxamine [cytosol]

317. Pyridoxine transport via ECF transporter
   ATP [cytosol] + H2O [cytosol] + Pyridoxine [extracellular space] → ADP [cytosol] + H+ [cytosol] + phosphate [cytosol] + Pyridoxine [cytosol]

318. Pyridoxal transport via ECF transporter
   ATP [cytosol] + H2O [cytosol] + Pyridoxal [extracellular space] → ADP [cytosol] + H+ [cytosol] + phosphate [cytosol] + Pyridoxal [cytosol]

319. Ubiquinone-8 uptake via ABC transporter
   ATP [cytosol] + H2O [cytosol] + Ubiquinone-8 [extracellular space] → ADP [cytosol] + H+ [cytosol] + phosphate [cytosol] + Ubiquinone-8 [cytosol]

320. Glucuronate transport in via proton symport Lactam N-Glucuronide Of R406
   H+ [extracellular space] + Lactam N-Glucuronide Of R406 [extracellular space] → H+ [cytosol] + Lactam N-Glucuronide Of R406 [cytosol]

321. beta-glucuronidase reaction product export R406
   R406 [cytosol] → R406 [extracellular space]

322. Glucuronate transport in via proton symport Glucuronide R529
   H+ [extracellular space] + Glucuronide R529 [extracellular space] → H+ [cytosol] + Glucuronide R529 [cytosol]

323. beta-glucuronidase reaction product export R529
   R529 [cytosol] → R529 [extracellular space]

324. raffinose transport via ABC system (import)
   ATP [cytosol] + H2O [cytosol] + Raffinose [extracellular space] → ADP [cytosol] + H+ [cytosol] + phosphate [cytosol] + Raffinose [cytosol]

325. beta-glucuronidase reaction product export regorafenib
   Regorafenib [cytosol] → Regorafenib [extracellular space]

326. Glucuronate transport in via proton symport Repaglinide Acyl-Beta-D-Glucuronide
   H+ [extracellular space] + Repaglinide Acyl-Beta-D-Glucuronide [extracellular space] → H+ [cytosol] + Repaglinide Acyl-Beta-D-Glucuronide [cytosol]

327. beta-glucuronidase reaction product export Repaglinide
   Repaglinide [cytosol] → Repaglinide [extracellular space]

328. riboflavin transport in via proton symport reversible
   H+ [extracellular space] + Riboflavin [extracellular space] ⇌ H+ [cytosol] + Riboflavin [cytosol]

329. D-ribose transport via ABC system, EC 3.6.3.17
   ATP [cytosol] + H2O [cytosol] + D-ribose [extracellular space] → ADP [cytosol] + H+ [cytosol] + phosphate [cytosol] + D-ribose [cytosol]

330. L-rhamnose transport via proton symport
   H+ [extracellular space] + L-Rhamnose [extracellular space] ⇌ H+ [cytosol] + L-Rhamnose [cytosol]

331. Glucuronate transport in via proton symport SKF 104557 Carbamyl Glucuronide
   H+ [extracellular space] + SKF 104557 Carbamyl Glucuronide [extracellular space] → H+ [cytosol] + SKF 104557 Carbamyl Glucuronide [cytosol]

332. beta-glucuronidase reaction product export SKF 104557  (N-Despropyl Ropinirole)
   SKF 104557 (N-Despropyl Ropinirole) [cytosol] → SKF 104557 (N-Despropyl Ropinirole) [extracellular space]

333. Glucuronate transport in via proton symport SKF 96990 Glucuronide
   H+ [extracellular space] + SKF 96990 Glucuronide [extracellular space] → H+ [cytosol] + SKF 96990 Glucuronide [cytosol]

334. beta-glucuronidase reaction product export SKF 96990
   SKF 96990 [cytosol] → SKF 96990 [extracellular space]

335. Glucuronate transport in via proton symport SKF 89124 Glucuronide
   H+ [extracellular space] + SKF 89124 Glucuronide [extracellular space] → H+ [cytosol] + SKF 89124 Glucuronide [cytosol]

336. beta-glucuronidase reaction product export Hydroxy Ropinirole
   Hydroxy Ropinirole [cytosol] → Hydroxy Ropinirole [extracellular space]

337. Glucuronate transport in via proton symport rosuvastatin-glucuronide
   H+ [extracellular space] + rosuvastatin-glucuronide [extracellular space] → H+ [cytosol] + rosuvastatin-glucuronide [cytosol]

338. beta-glucuronidase reaction product export rosuvastatin
   rosuvastatin [cytosol] → rosuvastatin [extracellular space]

339. Glucuronate transport in via proton symport R-6-Hydroxywarfarin Glucuronate
   R-6-Hydroxywarfarin Glucuronate [extracellular space] + H+ [extracellular space] → R-6-Hydroxywarfarin Glucuronate [cytosol] + H+ [cytosol]

340. beta-glucuronidase reaction product export R-6-Hydroxywarfarin
   R-6-Hydroxywarfarin [cytosol] → R-6-Hydroxywarfarin [extracellular space]

341. Glucuronate transport in via proton symport R-7-Hydroxy Warfarin Glucuronate
   R-7-Hydroxy Warfarin Glucuronate [extracellular space] + H+ [extracellular space] → R-7-Hydroxy Warfarin Glucuronate [cytosol] + H+ [cytosol]

342. beta-glucuronidase reaction product export R-7-Hydroxywarfarin
   R-7-Hydroxywarfarin [cytosol] → R-7-Hydroxywarfarin [extracellular space]

343. Glucuronate transport in via proton symport R-8-Hydroxywarfarin Glucuronate
   R-8-Hydroxywarfarin Glucuronate [extracellular space] + H+ [extracellular space] → R-8-Hydroxywarfarin Glucuronate [cytosol] + H+ [cytosol]

344. beta-glucuronidase reaction product export R-8-Hydroxywarfarin
   R-8-Hydroxywarfarin [cytosol] → R-8-Hydroxywarfarin [extracellular space]

345. beta-glucuronidase reaction product export Sb-611855 (Intermediate Of M3)
   Sb-611855 (Intermediate Of M3) [cytosol] → Sb-611855 (Intermediate Of M3) [extracellular space]

346. beta-glucuronidase reaction product export Sb_Y (Intermediate Of M4)
   Sb_Y (Intermediate Of M4) [cytosol] → Sb_Y (Intermediate Of M4) [extracellular space]

347. Glucuronate transport in via proton symport SCH 488128
   H+ [extracellular space] + SCH 488128 [extracellular space] → H+ [cytosol] + SCH 488128 [cytosol]

348. Glucuronate transport in via proton symport SCH 57871 Glucuronide
   H+ [extracellular space] + SCH 57871 Glucuronide [extracellular space] → H+ [cytosol] + SCH 57871 Glucuronide [cytosol]

349. beta-glucuronidase reaction product export SCH 57871
   SCH 57871 [cytosol] → SCH 57871 [extracellular space]

350. Glucuronate transport in via proton symport Nw 1689 Acyl Glucuronide
   H+ [extracellular space] + Nw 1689 Acyl Glucuronide [extracellular space] → H+ [cytosol] + Nw 1689 Acyl Glucuronide [cytosol]

351. beta-glucuronidase reaction product export Nw 1689 (N-Dealkylated Safinamide)
   Nw 1689 (N-Dealkylated Safinamide) [cytosol] → Nw 1689 (N-Dealkylated Safinamide) [extracellular space]

352. Glucuronate transport in via proton symport Sulfathiazole Glucuronide
   H+ [extracellular space] + Sulfathiazole Glucuronide [extracellular space] → H+ [cytosol] + Sulfathiazole Glucuronide [cytosol]

353. beta-glucuronidase reaction product export Sulfathiazole
   Sulfathiazole [cytosol] → Sulfathiazole [extracellular space]

354. Siroheme transport via ABC system
   ATP [cytosol] + H2O [cytosol] + Siroheme [extracellular space] → ADP [cytosol] + H+ [cytosol] + phosphate [cytosol] + Siroheme [cytosol]

355. Glucuronate transport in via proton symport simvastatin-acyl-glucuronide
   H+ [extracellular space] + simvastatin-acyl-glucuronide [extracellular space] → H+ [cytosol] + simvastatin-acyl-glucuronide [cytosol]

356. Glucuronate transport in via proton symport 2-Sulfamoylacetylphenol Glucuronide
   H+ [extracellular space] + 2-Sulfamoylacetylphenol Glucuronide [extracellular space] → H+ [cytosol] + 2-Sulfamoylacetylphenol Glucuronide [cytosol]

357. beta-glucuronidase reaction product export 2-Sulfamoylacetylphenol
   2-Sulfamoylacetylphenol [cytosol] → 2-Sulfamoylacetylphenol [extracellular space]

358. beta-glucuronidase reaction product export simvastatin dihydroxy acid form
   simvastatin dihydroxy acid form [cytosol] → simvastatin dihydroxy acid form [extracellular space]

359. Glucuronate transport in via proton symport SN38 glucuronide
   H+ [extracellular space] + SN38 glucuronide [extracellular space] → H+ [cytosol] + SN38 glucuronide [cytosol]

360. beta-glucuronidase reaction product export SN-38 (active metabolite of irinotecan)
   SN-38 [cytosol] → SN-38 [extracellular space]

361. sulfate transport in via proton symport
   H+ [extracellular space] + sulfate [extracellular space] ⇌ H+ [cytosol] + sulfate [cytosol]

362. spermidine transport via ABC system, EC 3.6.3.31
   ATP [cytosol] + H2O [cytosol] + Spermidine [extracellular space] → ADP [cytosol] + H+ [cytosol] + phosphate [cytosol] + Spermidine [cytosol]
   Genes: unknown genes and g.637.peg.355 and unknown genes

363. Glucuronate transport in via proton symport Sulfinpyrazone Glucuronide
   H+ [extracellular space] + Sulfinpyrazone Glucuronide [extracellular space] → H+ [cytosol] + Sulfinpyrazone Glucuronide [cytosol]

364. Glucuronate transport in via proton symport Sulfinpyrazone Sulfone Glucuronide
   H+ [extracellular space] + Sulfinpyrazone Sulfone Glucuronide [extracellular space] → H+ [cytosol] + Sulfinpyrazone Sulfone Glucuronide [cytosol]

365. beta-glucuronidase reaction product export Sulfinpyrazone Sulfone
   Sulfinpyrazone Sulfone [cytosol] → Sulfinpyrazone Sulfone [extracellular space]

366. beta-glucuronidase reaction product export Sulfinpyrazone
   Sulfinpyrazone [cytosol] → Sulfinpyrazone [extracellular space]

367. Glucuronate transport in via proton symport Sitagliptin M3 (Ether Glucuronide Conjugate Of A Hydroxylated Derivative)
   H+ [extracellular space] + Sitagliptin M3 (Ether Glucuronide Conjugate Of A Hydroxylated Derivative) [extracellular space] → H+ [cytosol] + Sitagliptin M3 (Ether Glucuronide Conjugate Of A Hydroxylated Derivative) [cytosol]

368. Glucuronate transport in via proton symport Sitagliptin M4 (N-Carbomyl Glucuronide Conjugate)
   H+ [extracellular space] + Sitagliptin M4 (N-Carbomyl Glucuronide Conjugate) [extracellular space] → H+ [cytosol] + Sitagliptin M4 (N-Carbomyl Glucuronide Conjugate) [cytosol]

369. beta-glucuronidase reaction product export Sitagliptin
   Sitagliptin [cytosol] → Sitagliptin [extracellular space]

370. succinate transport via proton symport
   H+ [extracellular space] + Succinate [extracellular space] ⇌ H+ [cytosol] + Succinate [cytosol]

371. sucrose transport in via proton symport
   H+ [extracellular space] + Sucrose [extracellular space] → H+ [cytosol] + Sucrose [cytosol]

372. Glucuronate transport in via proton symport S-4-Hydroxywarfarin Glucuronate
   S-4-Hydroxywarfarin Glucuronate [extracellular space] + H+ [extracellular space] → S-4-Hydroxywarfarin Glucuronate [cytosol] + H+ [cytosol]

373. beta-glucuronidase reaction product export S-4-Hydroxywarfarin
   S-4-Hydroxywarfarin [cytosol] → S-4-Hydroxywarfarin [extracellular space]

374. Glucuronate transport in via proton symport S-6-Hydroxywarfarin Glucuronate
   S-6-Hydroxywarfarin Glucuronate [extracellular space] + H+ [extracellular space] → S-6-Hydroxywarfarin Glucuronate [cytosol] + H+ [cytosol]

375. beta-glucuronidase reaction product export S-6-Hydroxywarfarin
   S-6-Hydroxywarfarin [cytosol] → S-6-Hydroxywarfarin [extracellular space]

376. Glucuronate transport in via proton symport N-(2-Methyl-3-Chlorophenyl)-Anthranilic Acid
   H+ [extracellular space] + N-(2-Methyl-3-Chlorophenyl)-Anthranilic Acid [extracellular space] → H+ [cytosol] + N-(2-Methyl-3-Chlorophenyl)-Anthranilic Acid [cytosol]

377. Glucuronate transport in via proton symport Troglitazone Glucuronide
   H+ [extracellular space] + Troglitazone Glucuronide [extracellular space] → H+ [cytosol] + Troglitazone Glucuronide [cytosol]

378. beta-glucuronidase reaction product export Troglitazone
   Troglitazone [cytosol] → Troglitazone [extracellular space]

379. Thymidine Transport in via Proton Symport Reversible
   H+ [extracellular space] + Thymidine [extracellular space] ⇌ H+ [cytosol] + Thymidine [cytosol]

380. Thiamine Transport in via Proton Antiport
   H+ [cytosol] + Thiamin [extracellular space] ⇌ H+ [extracellular space] + Thiamin [cytosol]
   Genes: g.637.peg.105 or g.637.peg.501 or g.637.peg.90

381. beta-glucuronidase reaction product export thiomethyl-sulphoxide-conjugate-acetaminophen
   thiomethyl-sulphoxide-conjugate-acetaminophen [cytosol] → thiomethyl-sulphoxide-conjugate-acetaminophen [extracellular space]

382. beta-glucuronidase reaction product export Tolfenamic Acid 1A
   Tolfenamic Acid 1A [cytosol] → Tolfenamic Acid 1A [extracellular space]

383. beta-glucuronidase reaction product export Tolfenamic Acid 1B
   Tolfenamic Acid 1B [cytosol] → Tolfenamic Acid 1B [extracellular space]

384. beta-glucuronidase reaction product export Tolfenamic Acid 1X
   Tolfenamic Acid 1X [cytosol] → Tolfenamic Acid 1X [extracellular space]

385. beta-glucuronidase reaction product export Tolfenamic Acid 2A
   Tolfenamic Acid 2A [cytosol] → Tolfenamic Acid 2A [extracellular space]

386. beta-glucuronidase reaction product export Tolfenamic Acid 2
   Tolfenamic Acid 2 [cytosol] → Tolfenamic Acid 2 [extracellular space]

387. beta-glucuronidase reaction product export Tolfenamic Acid 3
   Tolfenamic Acid 3 [cytosol] → Tolfenamic Acid 3 [extracellular space]

388. beta-glucuronidase reaction product export Tolfenamic Acid 4
   Tolfenamic Acid 4 [cytosol] → Tolfenamic Acid 4 [extracellular space]

389. Glucuronate transport in via proton symport N-(2-Hydroxymethyl-3-Chlorophenyl)-Anthranilic Acid
   H+ [extracellular space] + N-(2-Hydroxymethyl-3-Chlorophenyl)-Anthranilic Acid [extracellular space] → H+ [cytosol] + N-(2-Hydroxymethyl-3-Chlorophenyl)-Anthranilic Acid [cytosol]

390. Glucuronate transport in via proton symport N-(2-Hydroxymethyl-3-Chloro-4-Hydroxyphenyl)-Anthranilic Acid
   H+ [extracellular space] + N-(2-Hydroxymethyl-3-Chloro-4-Hydroxyphenyl)-Anthranilic Acid [extracellular space] → H+ [cytosol] + N-(2-Hydroxymethyl-3-Chloro-4-Hydroxyphenyl)-Anthranilic Acid [cytosol]

391. Glucuronate transport in via proton symport N-(2-Formyl-3-Chlorophenyl) Anthranilic Acid
   H+ [extracellular space] + N-(2-Formyl-3-Chlorophenyl) Anthranilic Acid [extracellular space] → H+ [cytosol] + N-(2-Formyl-3-Chlorophenyl) Anthranilic Acid [cytosol]

392. Glucuronate transport in via proton symport Tolfenamic Acid M4A
   H+ [extracellular space] + Tolfenamic Acid M4A [extracellular space] → H+ [cytosol] + Tolfenamic Acid M4A [cytosol]

393. Glucuronate transport in via proton symport N-(2-Methyl-3- Chloro-4-Hydroxyphenyl)-Anthranilic Acid
   H+ [extracellular space] + N-(2-Methyl-3- Chloro-4-Hydroxyphenyl)-Anthranilic Acid [extracellular space] → H+ [cytosol] + N-(2-Methyl-3- Chloro-4-Hydroxyphenyl)-Anthranilic Acid [cytosol]

394. Glucuronate transport in via proton symport Tolfenamic Acid M5A
   H+ [extracellular space] + Tolfenamic Acid M5A [extracellular space] → H+ [cytosol] + Tolfenamic Acid M5A [cytosol]

395. Glucuronate transport in via proton symport Tolfenamic Acid M5B
   H+ [extracellular space] + Tolfenamic Acid M5B [extracellular space] → H+ [cytosol] + Tolfenamic Acid M5B [cytosol]

396. Glucuronate transport in via proton symport N-(2-Carboxy-3-Chlorophenyl)-Anthranilic Acid
   H+ [extracellular space] + N-(2-Carboxy-3-Chlorophenyl)-Anthranilic Acid [extracellular space] → H+ [cytosol] + N-(2-Carboxy-3-Chlorophenyl)-Anthranilic Acid [cytosol]

397. Glucuronate transport in via proton symport N-(2-Methyl-3-Chloro-4-Metoxyphenyl)-Anthranilic Acid
   H+ [extracellular space] + N-(2-Methyl-3-Chloro-4-Metoxyphenyl)-Anthranilic Acid [extracellular space] → H+ [cytosol] + N-(2-Methyl-3-Chloro-4-Metoxyphenyl)-Anthranilic Acid [cytosol]

398. beta-glucuronidase reaction product export Tolfenamic Acid
   Tolfenamic Acid [cytosol] → Tolfenamic Acid [extracellular space]

399. Glucuronate transport in via proton symport Telmisartan Glucuronide
   H+ [extracellular space] + Telmisartan Glucuronide [extracellular space] → H+ [cytosol] + Telmisartan Glucuronide [cytosol]

400. beta-glucuronidase reaction product export Telmisartan
   Telmisartan [cytosol] → Telmisartan [extracellular space]

401. beta-glucuronidase reaction product export thiomethyl-conjugate-acetaminophen
   thiomethyl-conjugate-acetaminophen [cytosol] → thiomethyl-conjugate-acetaminophen [extracellular space]

402. Glucuronate transport in via proton symport Tolcapone N-Acetyl Amino Glucuronide
   H+ [extracellular space] + Tolcapone N-Acetyl Amino Glucuronide [extracellular space] → H+ [cytosol] + Tolcapone N-Acetyl Amino Glucuronide [cytosol]

403. beta-glucuronidase reaction product export Tolcapone N-Acetyl Amino Metabolite
   Tolcapone N-Acetyl Amino Metabolite [cytosol] → Tolcapone N-Acetyl Amino Metabolite [extracellular space]

404. Glucuronate transport in via proton symport Tolcapone Amine Glucuronide
   H+ [extracellular space] + Tolcapone Amine Glucuronide [extracellular space] → H+ [cytosol] + Tolcapone Amine Glucuronide [cytosol]

405. beta-glucuronidase reaction product export Tolcapone Amine Derivative
   Tolcapone Amine Derivative [cytosol] → Tolcapone Amine Derivative [extracellular space]

406. Glucuronate transport in via proton symport Tolcapone 3-Beta-D-Glucuronide
   H+ [extracellular space] + Tolcapone 3-Beta-D-Glucuronide [extracellular space] → H+ [cytosol] + Tolcapone 3-Beta-D-Glucuronide [cytosol]

407. beta-glucuronidase reaction product export Tolcapone?è
   Tolcapone [cytosol] → Tolcapone [extracellular space]

408. beta-glucuronidase reaction product export Tempol Hydroxylamine
   Tempol Hydroxylamine [cytosol] → Tempol Hydroxylamine [extracellular space]

409. Glucuronate transport in via proton symport Tempol 1-O-Glucuronide And 4-O-Glucoside
   H+ [extracellular space] + Tempol 1-O-Glucuronide And 4-O-Glucoside [extracellular space] → H+ [cytosol] + Tempol 1-O-Glucuronide And 4-O-Glucoside [cytosol]

410. Glucuronate transport in via proton symport Tempol 4-O-Glucuronide
   H+ [extracellular space] + Tempol 4-O-Glucuronide [extracellular space] → H+ [cytosol] + Tempol 4-O-Glucuronide [cytosol]

411. beta-glucuronidase reaction product export Tempol 4-O-Glucoside
   Tempol 4-O-Glucoside [cytosol] → Tempol 4-O-Glucoside [extracellular space]

412. Glucuronate transport in via proton symport thiomethyl-sulphoxide-acetaminophen-glucuronide
   H+ [extracellular space] + thiomethyl-sulphoxide-acetaminophen-glucuronide [extracellular space] → H+ [cytosol] + thiomethyl-sulphoxide-acetaminophen-glucuronide [cytosol]

413. uracil transport in via proton symport reversible
   H+ [extracellular space] + uracil [extracellular space] ⇌ H+ [cytosol] + uracil [cytosol]
   Genes: g.637.peg.90 or g.637.peg.501 or g.637.peg.105

414. L-valine transport via ABC system
   ATP [cytosol] + H2O [cytosol] + L-valine [extracellular space] → ADP [cytosol] + H+ [cytosol] + phosphate [cytosol] + L-valine [cytosol]
   Genes: 273057.1.2579_25.peg or 273057.1.2580_24.peg or 273057.1.2581_23.peg or 273057.1.2582_26.peg

415. D-xylose transport via ABC system
   ATP [cytosol] + H2O [cytosol] + aldehydo-D-xylose [extracellular space] → ADP [cytosol] + H+ [cytosol] + phosphate [cytosol] + aldehydo-D-xylose [cytosol]

416. zinc transport via ABC system, EC 3.6.3.5
   ATP [cytosol] + H2O [cytosol] + Zinc [extracellular space] → ADP [cytosol] + H+ [cytosol] + phosphate [cytosol] + Zinc [cytosol]

417. Major Facilitator(MFS) TCDB:2.A.1.14.6
   Chloride [extracellular space] ⇌ Chloride [cytosol]
   Genes: g.637.peg.2728

418. Copper transport via ABC system, EC 3.6.3.4
   ATP [cytosol] + Cu2+ [extracellular space] + H2O [cytosol] → ADP [cytosol] + Cu2+ [cytosol] + H+ [cytosol] + phosphate [cytosol]
   Genes: g.637.peg.1796

419. Copper export via ATPase, EC 3.6.3, 3.6.3.4
   ATP [cytosol] + Cu2+ [cytosol] + H2O [cytosol] → ADP [cytosol] + Cu2+ [extracellular space] + H+ [cytosol] + phosphate [cytosol]
   Genes: g.637.peg.1796

420. Glucuronate transport in via proton symport Hesperetin 3-O-Glucuronide (Aglycone Of Hesperidin)
   H+ [extracellular space] + Hesperetin 3-O-Glucuronide (Aglycone Of Hesperidin) [extracellular space] → H+ [cytosol] + Hesperetin 3-O-Glucuronide (Aglycone Of Hesperidin) [cytosol]

421. beta-glucuronidase reaction product export Hesperetin 3-O-Glucuronide (Aglycone Of Hesperidin)
   Hesperetin 3-O-Glucuronide (Aglycone Of Hesperidin) [cytosol] → Hesperetin 3-O-Glucuronide (Aglycone Of Hesperidin) [extracellular space]

422. Glucuronate transport in via proton symport Hesperetin 7-O-Glucuronide (Aglycone Of Hesperidin)
   H+ [extracellular space] + Hesperetin 7-O-Glucuronide (Aglycone Of Hesperidin) [extracellular space] → H+ [cytosol] + Hesperetin 7-O-Glucuronide (Aglycone Of Hesperidin) [cytosol]

423. beta-glucuronidase reaction product export Hesperetin 7-O-Glucuronide (Aglycone Of Hesperidin)
   Hesperetin 7-O-Glucuronide (Aglycone Of Hesperidin) [cytosol] → Hesperetin 7-O-Glucuronide (Aglycone Of Hesperidin) [extracellular space]

424. propionate transport in via proton symport irreversible
   H+ [extracellular space] + Propionate [extracellular space] → H+ [cytosol] + Propionate [cytosol]

425. Propionate transport via proton symport reversible
   H+ [cytosol] + Propionate [cytosol] ⇌ H+ [extracellular space] + Propionate [extracellular space]

426. Glucuronate transport in via proton symport N-(2-Methyl-3-Chloro-5-Hydroxyphenyl)-Anthranilic Acid
   H+ [extracellular space] + N-(2-Methyl-3-Chloro-5-Hydroxyphenyl)-Anthranilic Acid [extracellular space] → H+ [cytosol] + N-(2-Methyl-3-Chloro-5-Hydroxyphenyl)-Anthranilic Acid [cytosol]

427. beta-glucuronidase reaction product export N-(2-Methyl-3-Chloro-5-Hydroxyphenyl)-Anthranilic Acid
   N-(2-Methyl-3-Chloro-5-Hydroxyphenyl)-Anthranilic Acid [cytosol] → N-(2-Methyl-3-Chloro-5-Hydroxyphenyl)-Anthranilic Acid [extracellular space]

Subsystem: Transport, extracellular